kauralexin biosynthesis

Organism: Zea mays Ky21
Source: MaizeGDB_E2P2_Ky21 E2P2 pathway table (computationally predicted pathway/genome database)
The source copy stores no step order; order and directions below are inferred from shared metabolites.

Steps:
1. geranylgeranyl diphosphate => (-)-ent-copalyl diphosphate (EC 5.5.1.13; 5.5.1.13-RXN)
   enzyme: ent-copalyl diphosphate synthase, encoded by Zm00031ab021730, Zm00031ab050070, Zm00031ab173310, Zm00031ab173360
2. (-)-ent-copalyl diphosphate => diphosphate + ent-kaurene (EC 4.2.3.19; 4.2.3.19-RXN)
   enzyme: ent-kaurene synthase, encoded by Zm00031ab073540, Zm00031ab182620, Zm00031ab432770
3. ent-kaurene + H+ + NADPH + dioxygen => kauralexin A1 + H2O + NADP+ (EC 1.14.13.-; RXN-12599)
   no enzyme is linked to this step in the database
4. kauralexin A1 + dioxygen => kauralexin A3 + H2O (EC 1.13.12.-; RXN-12597)
   no enzyme is linked to this step in the database
5. kauralexin A3 + NADPH + dioxygen => NADP+ + H2O + kauralexin A2 (EC 1.14.13.-; RXN-12598)
   no enzyme is linked to this step in the database
6. (-)-ent-copalyl diphosphate => diphosphate + ent-isokaurene (EC 4.2.3.103; RXN-12593)
   no enzyme is linked to this step in the database
   follows step 1
7. ent-isokaurene + H+ + NADPH + dioxygen => kauralexin B1 + H2O + NADP+ (EC 1.14.13.-; RXN-12602)
   no enzyme is linked to this step in the database
8. kauralexin B1 + dioxygen => kauralexin B3 + H2O (EC 1.13.12.-; RXN-12600)
   no enzyme is linked to this step in the database
9. kauralexin B3 + NADPH + dioxygen => NADP+ + H2O + kauralexin B2 (EC 1.14.13.-; RXN-12601)
   no enzyme is linked to this step in the database

Genes (7): Zm00031ab021730, Zm00031ab050070, Zm00031ab173310, Zm00031ab173360, Zm00031ab073540, Zm00031ab182620, Zm00031ab432770

Identifier: PWY-6887
Pathway class: Diterpenoid Biosynthesis; Terpenoid Phytoalexin Biosynthesis
Sub-pathways: ent-kaurene biosynthesis I
Expected taxonomic range: Embryophyta
Expected taxonomic range: Embryophyta
References: PMID 16660976, 21402917, 17141283

Summary (from the reference record of this pathway):
General Background Kauralexins are a class of ent-kaurene-related diterpenoid defense compounds found in maize. They are produced in response to a variety of biotic threats, including the larvae of the European corn borer Ostrinia nubilalis and fungi such as Rhizopus microsporus and Fusarium graminearum. Jasmonic acid and ethylene can also work synergistically to promote kauralexin production. Kauralexins can also be detected in the scutella of 19 diverse maize inbred lines suggesting that these compounds are broadly or universally expressed among all maize varieties [PMID 21402917]. Importantly, at low concentrations, kauralexin A3 and kauralexin B3 reduce the growth of R. microsporus and C.graminicola. In addition, in choice and nonchoice assays Ostrinia nubilalis consume less tissue treated with these compounds than untreated control tissue, indicating that kauralexins also have anti-feedant properties [PMID 21402917]. About This Pathway Although many of the compounds in this pathway have been identified experimentally, notably kauralexin A1, A2, A3, and B1, B2, and B3 [PMID 21402917] the overall pathway scheme is proposed largely based on the sequence of enzymatic activities observed in other terpenoid biosynthetic routes, such as juvenile hormone III biosynthesis I. Several lines of evidence suggest that kauralexin production depends on the activity of An2, including the increased level of An2 transcripts that accumulate prior to kauralexin accumulation [PMID 21402917]. Tranformation of ent-CPP to ent-kaurene and ent-isokaurene likely requires the activity two different synthases. In rice, these labdane-related diterpene cyclases show show quite stringent specificity. For example, OsKS1 (kaurane synthase 1) produces ent-kaurene whereas OsKSL5/6 (kaurane-synthase-like 5/6) appears to primarily catalyze the formation of ent-isokaurene [PMID 17141283]. Maize may have similarly stereospecific kaurene synthases. The remainder of the reactions in the pathway are likely catalyzed by one or more cytochrome p450 enzymes and the predicted NADPH cofactors and oxygen inputs have been included on that basis. It is likely that these p450 enzymes would catalyze the formation of an alcohol and then its conversion to an aldehyde and finally a carboxylic acid to give rise to kauralexin A1 and kauralexin B1. The same series of reactions would likely be repeated on a different carbon atom to produce first two alcohols (not shown) followed by aldehydes kauralexin A3 and kauralexin B3 and finally the dicarboxylates kauralexin A2 and kauralexin B2. This series of reactions has been observed for several other p450 enzymes that act in plant secondary metabolism, such as those that participate in costunolide biosynthesis and gibberellin metabolism [PMID 12127586, 20351109, 11722763]. Identification of all of the unknown enzymes and the intermediate compounds that participate in kauralexin biosynthesis will lead to a better understanding of this overall pathway and its role in maize defense against fungi, herbivory, and other biotic threats.
